Lipopolysaccharide biosynthesis in Novimethylophilus kurashikiensis

Class: Bacterial outer membrane biogenesis. Proteins placed by automatic annotation (unreviewed entries).

Member: 3-deoxy-8-phosphooctulonate synthase (EC 2.5.1.55). Genes: kdsA (NMK_2849, A0A2R5FAJ7)
  D-arabinose 5-phosphate + phosphoenolpyruvate + H2O = 3-deoxy-alpha-D-manno-2-octulosonate-8-phosphate + phosphate [RHEA:14053]
